A KEGG organism pathway
Organism: Lacticaseibacillus parahuelsenbergensis (Prokaryotes > Bacteria > Bacilli > Lacticaseibacillus)
Projected from a reference pathway through KEGG orthologs, so not all of it need apply to this organism.
Only part of this genome's gene assignments is listed here.

Reactions:
  L-Tyrosine => L-Tyrosyl-tRNA(Tyr). ATP + L-Tyrosine + tRNA(Tyr) <=> AMP + Diphosphate + L-Tyrosyl-tRNA(Tyr) (R02918, EC 6.1.1.1). Catalysed by tyrosyl-tRNA synthetase: tyrS (LACPH_001844).
  L-Alanine => L-Alanyl-tRNA. ATP + L-Alanine + tRNA(Ala) <=> AMP + Diphosphate + L-Alanyl-tRNA (R03038, EC 6.1.1.7). Catalysed by alanyl-tRNA synthetase: alaS (LACPH_000713).
  L-Arginine => L-Arginyl-tRNA(Arg). ATP + L-Arginine + tRNA(Arg) <=> AMP + Diphosphate + L-Arginyl-tRNA(Arg) (R03646, EC 6.1.1.19). Catalysed by arginyl-tRNA synthetase: argS (LACPH_001615).
  L-Asparagine => L-Asparaginyl-tRNA(Asn). ATP + L-Asparagine + tRNA(Asn) <=> AMP + Diphosphate + L-Asparaginyl-tRNA(Asn) (R03648, EC 6.1.1.22). Catalysed by asparaginyl-tRNA synthetase: asnS (LACPH_001380).
  L-Asparaginyl-tRNA(Asn) => L-Aspartyl-tRNA(Asn). L-Asparaginyl-tRNA(Asn) + L-Glutamate + Orthophosphate + ADP <=> L-Aspartyl-tRNA(Asn) + L-Glutamine + ATP + H2O (R04212, EC 6.3.5.6). Catalysed by aspartyl-tRNA(Asn)/glutamyl-tRNA(Gln) amidotransferase subunit A: gatA (LACPH_000977); aspartyl-tRNA(Asn)/glutamyl-tRNA(Gln) amidotransferase subunit B: gatB (LACPH_000978); aspartyl-tRNA(Asn)/glutamyl-tRNA(Gln) amidotransferase subunit C: gatC (LACPH_000976).
  L-Cysteine => L-Cysteinyl-tRNA(Cys). ATP + L-Cysteine + tRNA(Cys) <=> AMP + Diphosphate + L-Cysteinyl-tRNA(Cys) (R03650, EC 6.1.1.16). Catalysed by cysteinyl-tRNA synthetase: cysS (LACPH_002163).
  L-Glutamate => L-Glutamyl-tRNA(Gln). ATP + L-Glutamate + tRNA(Gln) <=> AMP + Diphosphate + L-Glutamyl-tRNA(Gln) (R03651, EC 6.1.1.24). Catalysed by nondiscriminating glutamyl-tRNA synthetase: gltX (LACPH_002166).
  Glutaminyl-tRNA => L-Glutamyl-tRNA(Gln). Glutaminyl-tRNA + L-Glutamate + Orthophosphate + ADP <=> L-Glutamyl-tRNA(Gln) + L-Glutamine + ATP + H2O (R03905, EC 6.3.5.7). Catalysed by aspartyl-tRNA(Asn)/glutamyl-tRNA(Gln) amidotransferase subunit A: gatA; aspartyl-tRNA(Asn)/glutamyl-tRNA(Gln) amidotransferase subunit B: gatB; aspartyl-tRNA(Asn)/glutamyl-tRNA(Gln) amidotransferase subunit C: gatC.
  Glycine => Glycyl-tRNA(Gly). ATP + Glycine + tRNA(Gly) <=> AMP + Diphosphate + Glycyl-tRNA(Gly) (R03654, EC 6.1.1.14). Catalysed by glycyl-tRNA synthetase alpha chain: glyQ (LACPH_001400); glycyl-tRNA synthetase beta chain: glyS (LACPH_001399).
  L-Histidine => L-Histidyl-tRNA(His). ATP + L-Histidine + tRNA(His) <=> AMP + Diphosphate + L-Histidyl-tRNA(His) (R03655, EC 6.1.1.21). Catalysed by histidyl-tRNA synthetase: hisS (LACPH_001415).
  L-Isoleucine => L-Isoleucyl-tRNA(Ile). ATP + L-Isoleucine + tRNA(Ile) <=> AMP + Diphosphate + L-Isoleucyl-tRNA(Ile) (R03656, EC 6.1.1.5). Catalysed by isoleucyl-tRNA synthetase: ileS (LACPH_001191).
  L-Leucine => L-Leucyl-tRNA. ATP + L-Leucine + tRNA(Leu) <=> AMP + Diphosphate + L-Leucyl-tRNA (R03657, EC 6.1.1.4). Catalysed by leucyl-tRNA synthetase: leuS (LACPH_000814).
  L-Lysine => L-Lysyl-tRNA. ATP + L-Lysine + tRNA(Lys) <=> AMP + Diphosphate + L-Lysyl-tRNA (R03658, EC 6.1.1.6). Catalysed by lysyl-tRNA synthetase, class II: lysS (LACPH_002388).
  L-Methionine => L-Methionyl-tRNA. ATP + L-Methionine + tRNA(Met) <=> AMP + Diphosphate + L-Methionyl-tRNA (R03659, EC 6.1.1.10). Catalysed by methionyl-tRNA synthetase: metG (LACPH_002448).
  L-Methionyl-tRNA + 10-Formyltetrahydrofolate <=> Tetrahydrofolate + N-Formylmethionyl-tRNA (R03940, EC 2.1.2.9). Catalysed by methionyl-tRNA formyltransferase: fmt (LACPH_001505).
  L-Phenylalanine => L-Phenylalanyl-tRNA(Phe). ATP + L-Phenylalanine + tRNA(Phe) <=> AMP + Diphosphate + L-Phenylalanyl-tRNA(Phe) (R03660, EC 6.1.1.20). Catalysed by phenylalanyl-tRNA synthetase alpha chain: pheS (LACPH_001552); phenylalanyl-tRNA synthetase beta chain: pheT (LACPH_001551).
  L-Serine => L-Seryl-tRNA(Ser). ATP + L-Serine + tRNA(Ser) <=> AMP + Diphosphate + L-Seryl-tRNA(Ser) (R03662, EC 6.1.1.11). Catalysed by seryl-tRNA synthetase: serS (LACPH_001715).
  L-Threonine => L-Threonyl-tRNA(Thr). ATP + L-Threonine + tRNA(Thr) <=> AMP + Diphosphate + L-Threonyl-tRNA(Thr) (R03663, EC 6.1.1.3). Catalysed by threonyl-tRNA synthetase: thrS (LACPH_001585).
  L-Tryptophan => L-Tryptophanyl-tRNA(Trp). ATP + L-Tryptophan + tRNA(Trp) <=> AMP + Diphosphate + L-Tryptophanyl-tRNA(Trp) (R03664, EC 6.1.1.2). Catalysed by tryptophanyl-tRNA synthetase: trpS (LACPH_002468).
  L-Aspartate => L-Aspartyl-tRNA(Asp). tRNA(Asp) + L-Aspartate + ATP <=> L-Aspartyl-tRNA(Asp) + Diphosphate + AMP (R05577, EC 6.1.1.12). Catalysed by aspartyl-tRNA synthetase: aspS (LACPH_001414).
  L-Glutamate => L-Glutamyl-tRNA(Glu). tRNA(Glu) + L-Glutamate + ATP <=> L-Glutamyl-tRNA(Glu) + Diphosphate + AMP (R05578, EC 6.1.1.24). Catalysed by nondiscriminating glutamyl-tRNA synthetase: gltX.
  L-Serine => L-Seryl-tRNA(Sec). ATP + L-Serine + tRNA(Sec) <=> AMP + Diphosphate + L-Seryl-tRNA(Sec) (R08218, EC 6.1.1.11). Catalysed by seryl-tRNA synthetase: serS.
  L-Seryl-tRNA(Sec) => L-Selenocysteinyl-tRNA(Sec). L-Seryl-tRNA(Sec) + Selenophosphoric acid <=> L-Selenocysteinyl-tRNA(Sec) + Orthophosphate (R08219, EC 2.9.1.1). Catalysed by L-seryl-tRNA(Ser) seleniumtransferase: LACPH_002609.

Other genes on the map:
  LACPH_002035: tRNA-Asn [K14220]
  LACPH_000771: tRNA-Phe [K14231]

Name of this pathway: Aminoacyl-tRNA biosynthesis - Lacticaseibacillus parahuelsenbergensis
KEGG pathway lpah00970
Class: Genetic Information Processing > Translation
